Mitosis

Organism: Coffea canephora
Source: Plant Reactome R-CCN-9640713; GO: mitotic cell cycle (GO:0000278)

Inferred computationally, by protein orthology, from the curated rice pathway; names of forms and residue numbers follow that pathway's proteins.

Part of: Cell cycle
Contains the pathways:
- G1 phase (followed by: G1/S transition)
- G1/S transition (followed by: S phase)
- S phase

Participating genes (sub-pathways included) (61): GSCOC_T00000276001, GSCOC_T00001047001, GSCOC_T00001051001, GSCOC_T00002512001, GSCOC_T00004986001, GSCOC_T00006758001, GSCOC_T00008008001, GSCOC_T00008631001, GSCOC_T00009125001, GSCOC_T00010419001, GSCOC_T00012128001, GSCOC_T00012254001, GSCOC_T00013677001, GSCOC_T00014104001, GSCOC_T00014218001, GSCOC_T00015350001, GSCOC_T00015468001, GSCOC_T00016367001, GSCOC_T00016368001, GSCOC_T00016401001, GSCOC_T00017407001, GSCOC_T00017704001, GSCOC_T00018358001, GSCOC_T00018674001, GSCOC_T00021380001, GSCOC_T00022128001, GSCOC_T00022465001, GSCOC_T00022787001, GSCOC_T00023892001, GSCOC_T00024123001, GSCOC_T00025058001, GSCOC_T00026944001, GSCOC_T00027899001, GSCOC_T00028393001, GSCOC_T00028986001, GSCOC_T00029482001, GSCOC_T00029889001, GSCOC_T00030260001, GSCOC_T00031348001, GSCOC_T00031391001, GSCOC_T00031910001, GSCOC_T00031956001, GSCOC_T00031957001, GSCOC_T00032077001, GSCOC_T00032224001, GSCOC_T00032757001, GSCOC_T00033751001, GSCOC_T00034880001, GSCOC_T00034951001, GSCOC_T00036068001, GSCOC_T00036631001, GSCOC_T00038196001, GSCOC_T00038273001, GSCOC_T00039257001, GSCOC_T00039906001, GSCOC_T00039944001, GSCOC_T00040570001, GSCOC_T00041432001, GSCOC_T00042000001, GSCOC_T00042759001, GSCOC_T00043163001